p75NTR signals via NF-kB

Organism: Gallus gallus
Source: Reactome R-GGA-193639; GO: negative regulation of apoptotic process (GO:0043066)

Inferred computationally, by protein orthology, from the curated human pathway; names of forms and residue numbers follow that pathway's proteins.

References, PMID: 16997282

Part of: p75 NTR receptor-mediated signalling
Sub-pathways:
- NF-kB is activated and signals survival
- p75NTR recruits signalling complexes

Genes (sub-pathways included) (13): IKBKB, MYD88, NFKB1, NFKBIA, NGF, NGFR, PRKCI, RCJMB04_15n4, RELA, RPS27A, SQSTM1, TRAF6, UBA52